Cytoskeleton organisation > microtubular network > microtubule Tubulin heterodimer formation > Augmin gamma-Tubulin Ring Complex recruiting complex > component AUG1
Aquilegia oxysepala, MapMan bin assignment (PLAZA 5.0)

Identifier: 20.1.2.2.1
Parent bin: Cytoskeleton organisation > microtubular network > microtubule Tubulin heterodimer formation > Augmin gamma-Tubulin Ring Complex recruiting complex

Genes assigned to this bin (1):
- Aqoxy2G04056
